GMP biosynthesis via salvage pathway in Acetobacter fabarum

Class: Purine metabolism. Proteins placed by automatic annotation (unreviewed entries).

Sub-pathway: GMP from guanine
Step 1 of 1: hypoxanthine phosphoribosyltransferase (EC 2.4.2.8); xanthine phosphoribosyltransferase (EC 2.4.2.22). Genes: gpt (B8X00_04425, A0A269XZV1)
  GMP + diphosphate = guanine + 5-phospho-alpha-D-ribose 1-diphosphate [RHEA:25424]
  IMP + diphosphate = hypoxanthine + 5-phospho-alpha-D-ribose 1-diphosphate [RHEA:17973]
  XMP + diphosphate = xanthine + 5-phospho-alpha-D-ribose 1-diphosphate [RHEA:10800]
